Chorismate biosynthesis in Oceanobacillus halophilus

Class: Metabolic intermediate biosynthesis. Proteins placed by automatic annotation (unreviewed entries).

Sub-pathway: chorismate from D-erythrose 4-phosphate and phosphoenolpyruvate
Step 2 of 7: 3-dehydroquinate synthase (EC 4.2.3.4). Genes: aroB (D8M06_02315, A0A495ACI7)
  7-phospho-2-dehydro-3-deoxy-D-arabino-heptonate = 3-dehydroquinate + phosphate [RHEA:21968]
Step 3 of 7: 3-dehydroquinate dehydratase (EC 4.2.1.10). Genes: aroD (D8M06_18455, A0A494ZSK5)
  3-dehydroquinate = 3-dehydroshikimate + H2O [RHEA:21096]
Step 4 of 7: shikimate dehydrogenase (NADP(+)) (EC 1.1.1.25). Genes: aroE (D8M06_03380, A0A495ADH7)
  shikimate + NADP(+) = 3-dehydroshikimate + NADPH + H(+) [RHEA:17737]
Step 5 of 7: shikimate kinase (EC 2.7.1.71). Genes: aroK (D8M06_04510, A0A495AAJ2)
  shikimate + ATP = 3-phosphoshikimate + ADP + H(+) [RHEA:13121]
Step 6 of 7: 3-phosphoshikimate 1-carboxyvinyltransferase (EC 2.5.1.19). Genes: aroA (D8M06_02300, A0A495AG25)
  3-phosphoshikimate + phosphoenolpyruvate = 5-O-(1-carboxyvinyl)-3-phosphoshikimate + phosphate [RHEA:21256]
Step 7 of 7: chorismate synthase (EC 4.2.3.5). Genes: aroC (D8M06_02320, A0A495ACE9)
  5-O-(1-carboxyvinyl)-3-phosphoshikimate = chorismate + phosphate [RHEA:21020]
